One subsystem of 2518605.3 (emmamglass/ProbioticsAndWomensHealth), a genome-scale metabolic model of Segatella hominis: 14 reactions and 9 genes.
The model file names no subsystems; reactions are grouped by the subsystem or pathway that their identifiers have in BiGG, VMH, KEGG or MetaCyc, so a group may be only a fragment of its pathway.
Gene identifiers with a prefix, such as pit:PIN17_A1311, appear to be sequence matches in KEGG and can belong to other species.

reaction | equation | compartment | EC | gene rule | PMID
5-Formyltetrahydrofolate Cyclo-Ligase | 5-Formyltetrahydrofolate + ATP -> 5-10-Methenyltetrahydrofolate + ADP + Phosphate | cytosol | 6.3.3.2 | pit:PIN17_A1311 | -
N2-Formyl-N1-(5-phospho-D-ribosyl)glycinamide formyltransferase | 2 H+ + Tetrahydrofolate + N-Formyl-GAR <-> H2O + 5-10-Methenyltetrahydrofolate + GAR | cytosol | 2.1.2.2 | pru:PRU_0175 | -
Methenyltetrahydrofolate Cyclohydrolase | H+ + 10-Formyltetrahydrofolate <-> H2O + 5-10-Methenyltetrahydrofolate | cytosol | 3.5.4.9 | pru:PRU_1152 | -
Methylenetetrahydrofolate Dehydrogenase (Nadp+) | NADPH + 5-10-Methenyltetrahydrofolate <-> NADP + 5-10-Methylenetetrahydrofolate | cytosol | 1.5.1.5 | pru:PRU_1152 | -
5-Methyltetrahydrofolate:Nad+ Oxidoreductase | NADH + H+ + 5-10-Methylenetetrahydrofolate <-> NAD + 5-Methyltetrahydrofolate | cytosol | 1.5.1.20 | pru:PRU_1700 | -
5,10-methylenetetrahydrofolate reductase (FADH)-(NADP) | NADPH + H+ + 5-10-Methylenetetrahydrofolate <-> NADP + 5-Methyltetrahydrofolate | cytosol | 1.5.1.20 | pru:PRU_1700 | -
5,6,7,8-Tetrahydrofolate:Nadp+ Oxidoreductase | Folate + 2 NADPH + 2 H+ <-> Tetrahydrofolate + 2 NADP | cytosol | 1.5.1.3 | magq:MGMAQ_1565 or alq:C7Y71_010640 | -
5,6,7,8-tetrahydrofolate:NADP+ oxidoreductase | NADP + Tetrahydrofolate <-> NADPH + H+ + Dihydrofolate | cytosol | 1.5.1.3 | magq:MGMAQ_1565 or alq:C7Y71_010640 | -
Dihydrofolate:NAD+ oxidoreductase | NAD + Dihydrofolate <-> NADH + H+ + Folate | cytosol | 1.5.1.3 | magq:MGMAQ_1565 or alq:C7Y71_010640 | -
5,6,7,8-Tetrahydrofolate:NAD+ oxidoreductase | 2 NAD + Tetrahydrofolate <-> 2 NADH + 2 H+ + Folate | cytosol | 1.5.1.3 | magq:MGMAQ_1565 or alq:C7Y71_010640 | -
Dihydrofolate:NADP+ oxidoreductase | NADP + Dihydrofolate <-> NADPH + H+ + Folate | cytosol | 1.5.1.3 | magq:MGMAQ_1565 or alq:C7Y71_010640 | -
5,6,7,8-Tetrahydrofolate:NAD+ oxidoreductase | NADH + H+ + Dihydrofolate <-> NAD + Tetrahydrofolate | cytosol | 1.5.1.3 | magq:MGMAQ_1565 or alq:C7Y71_010640 | -
10-Formyltetrahydrofolate:L-methionyl-tRNA N-formyltransferase | 10-Formyltetrahydrofolate + L-Methionyl-tRNA <-> N-Formylmethionyl-tRNA + H+ + Tetrahydrofolate | cytosol | 2.1.2.9 | tmr:Tmar_0918 or pru:PRU_0234 | -
Formate--Tetrahydrofolate Ligase | ATP + Formate + Tetrahydrofolate <-> ADP + Phosphate + 10-Formyltetrahydrofolate | cytosol | 6.3.4.3 | bfr:BF2202 | -

Genes: magq:MGMAQ_1565, alq:C7Y71_010640, tmr:Tmar_0918, pru:PRU_0234, pit:PIN17_A1311, bfr:BF2202, pru:PRU_1700, pru:PRU_0175, pru:PRU_1152

Subsystem: One carbon pool by folate